Protein translocation > endoplasmic reticulum > GET post-translational insertion system
Triticum dicoccoides, MapMan bin assignment (PLAZA 5.0)

Identifier: 23.3.2
Parent bin: Protein translocation > endoplasmic reticulum
Child terms with annotated genes: Protein translocation > endoplasmic reticulum > GET post-translational insertion system > component GET3 (2); Protein translocation > endoplasmic reticulum > GET post-translational insertion system > component GET1 (2); Protein translocation > endoplasmic reticulum > GET post-translational insertion system > GET4-GET5 scaffold subcomplex (4)

Protein translocation > endoplasmic reticulum > GET post-translational insertion system > component GET3 (2):
LOC119311195, LOC119302515

Protein translocation > endoplasmic reticulum > GET post-translational insertion system > component GET1 (2):
- TRIDC7AG019950
- TRIDC7BG009970

Protein translocation > endoplasmic reticulum > GET post-translational insertion system > GET4-GET5 scaffold subcomplex (4):
TRIDC2BG089520, LOC119357282, TRIDC3BG016180, TRIDC3AG012030
